DTTP biosynthesis in Aspergillus vadensis CBS 113365

Class: Pyrimidine metabolism. Proteins placed by automatic annotation (unreviewed entries).

Member: thymidylate synthase (EC 2.1.1.45). Genes: BO88DRAFT_165735 (A0A319BJS9)
  dUMP + (6R)-5,10-methylene-5,6,7,8-tetrahydrofolate = 7,8-dihydrofolate + dTMP [RHEA:12104]
